Siroheme biosynthesis in Enterococcus caccae ATCC BAA-1240

Class: Porphyrin-containing compound metabolism. Proteins placed by automatic annotation (unreviewed entries).

Sub-pathway: sirohydrochlorin from precorrin-2
Step 1 of 1: precorrin-2 dehydrogenase (EC 1.3.1.76). Genes: UC7_00640 (R3X7D3)
  precorrin-2 + NAD(+) = sirohydrochlorin + NADH + 2 H(+) [RHEA:15613]
